Peptidoglycan biosynthesis in Paracoccus zhejiangensis

Class: Cell wall biogenesis. Proteins placed by automatic annotation (unreviewed entries).

Member: D-alanine--D-alanine ligase (EC 6.3.2.4). Genes: ddl (CX676_09470, A0A2H5EYJ7)
  2 D-alanine + ATP = D-alanyl-D-alanine + ADP + phosphate + H(+) [RHEA:11224]
Member: UDP-N-acetylmuramate dehydrogenase (EC 1.3.1.98). Genes: murB (CX676_09475, A0A2H5EYH9)
  UDP-N-acetyl-alpha-D-muramate + NADP(+) = UDP-N-acetyl-3-O-(1-carboxyvinyl)-alpha-D-glucosamine + NADPH + H(+) [RHEA:12248]
Member: glutamate racemase (EC 5.1.1.3). Genes: murI (CX676_01080, A0A2H5EUG3)
  L-glutamate = D-glutamate [RHEA:12813]
Member: UDP-N-acetylmuramoyl-L-alanine--D-glutamate ligase (EC 6.3.2.9). Genes: murD (CX676_09515, A0A2H5EYI2)
  UDP-N-acetyl-alpha-D-muramoyl-L-alanine + D-glutamate + ATP = UDP-N-acetyl-alpha-D-muramoyl-L-alanyl-D-glutamate + ADP + phosphate + H(+) [RHEA:16429]
Member: UDP-N-acetylglucosamine 1-carboxyvinyltransferase (EC 2.5.1.7). Genes: murA (CX676_07310, A0A2H5EXH1)
  phosphoenolpyruvate + UDP-N-acetyl-alpha-D-glucosamine = UDP-N-acetyl-3-O-(1-carboxyvinyl)-alpha-D-glucosamine + phosphate [RHEA:18681]
Member: UDP-N-acetylmuramate--L-alanine ligase (EC 6.3.2.8). Genes: murC (CX676_09490, A0A2H5EYI1)
  UDP-N-acetyl-alpha-D-muramate + L-alanine + ATP = UDP-N-acetyl-alpha-D-muramoyl-L-alanine + ADP + phosphate + H(+) [RHEA:23372]
Member: UDP-N-acetylmuramoyl-L-alanyl-D-glutamate--2,6-diaminopimelate ligase (EC 6.3.2.13). Genes: murE (CX676_09530, A0A2H5F3Y3)
  UDP-N-acetyl-alpha-D-muramoyl-L-alanyl-D-glutamate + meso-2,6-diaminopimelate + ATP = UDP-N-acetyl-alpha-D-muramoyl-L-alanyl-gamma-D-glutamyl-meso-2,6-diaminopimelate + ADP + phosphate + H(+) [RHEA:23676]
Member: peptidoglycan glycosyltransferase (EC 2.4.99.28). Genes: CX676_06955 (A0A2H5EXA3), mrdB (CX676_08115, A0A2H5EXX8), CX676_11630 (A0A2H5EZL1), pbpC (CX676_13475, A0A2H5F0I1), mtgA (CX676_17505, A0A2H5F4I0)
  [GlcNAc-(1->4)-Mur2Ac(oyl-L-Ala-gamma-D-Glu-L-Lys-D-Ala-D-Ala)](n)-di-trans,octa-cis-undecaprenyl diphosphate + beta-D-GlcNAc-(1->4)-Mur2Ac(oyl-L-Ala-gamma-D-Glu-L-Lys-D-Ala-D-Ala)-di-trans,octa-cis-undecaprenyl diphosphate = [GlcNAc-(1->4)-Mur2Ac(oyl-L-Ala-gamma-D-Glu-L-Lys-D-Ala-D-Ala)](n+1)-di-trans,octa-cis-undecaprenyl diphosphate + di-trans,octa-cis-undecaprenyl diphosphate + H(+) [RHEA:23708]
Member: UDP-N-acetylmuramoyl-tripeptide--D-alanyl-D-alanine ligase (EC 6.3.2.10). Genes: murF (CX676_09525, A0A2H5EYI9)
  D-alanyl-D-alanine + UDP-N-acetyl-alpha-D-muramoyl-L-alanyl-gamma-D-glutamyl-meso-2,6-diaminopimelate + ATP = UDP-N-acetyl-alpha-D-muramoyl-L-alanyl-gamma-D-glutamyl-meso-2,6-diaminopimeloyl-D-alanyl-D-alanine + ADP + phosphate + H(+) [RHEA:28374]
Member: phospho-N-acetylmuramoyl-pentapeptide-transferase (EC 2.7.8.13). Genes: mraY (CX676_09520, A0A2H5EYK5)
  UDP-N-acetyl-alpha-D-muramoyl-L-alanyl-gamma-D-glutamyl-meso-2,6-diaminopimeloyl-D-alanyl-D-alanine + di-trans,octa-cis-undecaprenyl phosphate = di-trans,octa-cis-undecaprenyl diphospho-N-acetyl-alpha-D-muramoyl-L-alanyl-D-glutamyl-meso-2,6-diaminopimeloyl-D-alanyl-D-alanine + UMP [RHEA:28386]
Member: undecaprenyldiphospho-muramoylpentapeptide beta-N-acetylglucosaminyltransferase (EC 2.4.1.227). Genes: murG (CX676_09495, A0A2H5EYI4)
  di-trans,octa-cis-undecaprenyl diphospho-N-acetyl-alpha-D-muramoyl-L-alanyl-D-glutamyl-meso-2,6-diaminopimeloyl-D-alanyl-D-alanine + UDP-N-acetyl-alpha-D-glucosamine = di-trans,octa-cis-undecaprenyl diphospho-[N-acetyl-alpha-D-glucosaminyl-(1->4)]-N-acetyl-alpha-D-muramoyl-L-alanyl-D-glutamyl-meso-2,6-diaminopimeloyl-D-alanyl-D-alanine + UDP + H(+) [RHEA:31227]
Other members. Genes: CX676_02135 (A0A2H5EUY7), CX676_04195 (A0A2H5EVY6), CX676_04620 (A0A2H5EW64), CX676_10490 (A0A2H5EZ13), CX676_11390 (A0A2H5EZH5), CX676_11520 (A0A2H5EZJ1), CX676_14355 (A0A2H5F0X7), CX676_14985 (A0A2H5F174), CX676_17330 (A0A2H5F2D6), CX676_17730 (A0A2H5F2I7), CX676_18555 (A0A2H5F2Z1), mviN (CX676_18730, A0A2H5F317)
